A KEGG organism pathway
Organism: Bacillus spizizenii T30 (Prokaryotes > Bacteria > Bacilli > Bacillus)
Genes are placed on KEGG's reference pathway by orthology. The organism may not use every step.

Reaction sequence 1
1. Acetyl-[acyl-carrier protein] + Malonyl-[acyl-carrier protein] => Acetoacetyl-[acp]. Acetyl-[acyl-carrier protein] + Malonyl-[acyl-carrier protein] <=> Acetoacetyl-[acp] + CO2 + Acyl-carrier protein (R04355, EC 2.3.1.179). Catalysed by 3-oxoacyl-[acyl-carrier-protein] synthase II: BIS30_16365.
2. Acetoacetyl-[acp] <=> (3R)-3-Hydroxybutanoyl-[acyl-carrier protein]. (3R)-3-Hydroxybutanoyl-[acyl-carrier protein] + NADP+ <=> Acetoacetyl-[acp] + NADPH + H+ (R04533, EC 1.1.1.100). Catalysed by 3-oxoacyl-[acyl-carrier protein] reductase: BIS30_02750, fabG (BIS30_04090), BIS30_06055, BIS30_18800, fabG (BIS30_19290).
3. (3R)-3-Hydroxybutanoyl-[acyl-carrier protein] <=> But-2-enoyl-[acyl-carrier protein]. (3R)-3-Hydroxybutanoyl-[acyl-carrier protein] <=> But-2-enoyl-[acyl-carrier protein] + H2O (R04428, EC 4.2.1.59). Catalysed by 3-hydroxyacyl-[acyl-carrier-protein] dehydratase: BIS30_07875, BIS30_12600.
4. But-2-enoyl-[acyl-carrier protein] <=> Butyryl-[acp]. Butyryl-[acp] + NAD+ <=> But-2-enoyl-[acyl-carrier protein] + NADH + H+ (R04429, EC 1.3.1.9). Catalysed by enoyl-[acyl-carrier protein] reductase I: BIS30_16565. Alternatively: Butyryl-[acp] + NADP+ <=> But-2-enoyl-[acyl-carrier protein] + NADPH + H+ (R04430, EC 1.3.1.10, 1.3.1.104). Catalysed by enoyl-[acyl-carrier protein] reductase I: BIS30_16565; enoyl-[acyl-carrier protein] reductase III: BIS30_14905.
5. Butyryl-[acp] + Malonyl-[acyl-carrier protein] => 3-Oxohexanoyl-[acp]. Butyryl-[acp] + Malonyl-[acyl-carrier protein] <=> 3-Oxohexanoyl-[acp] + CO2 + Acyl-carrier protein (R04952, EC 2.3.1.179). Catalysed by 3-oxoacyl-[acyl-carrier-protein] synthase II: BIS30_16365.
6. 3-Oxohexanoyl-[acp] <=> (3R)-3-Hydroxyhexanoyl-[acyl-carrier protein]. (3R)-3-Hydroxyhexanoyl-[acyl-carrier protein] + NADP+ <=> 3-Oxohexanoyl-[acp] + NADPH + H+ (R04953, EC 1.1.1.100). Catalysed by 3-oxoacyl-[acyl-carrier protein] reductase: BIS30_02750, fabG, BIS30_06055, BIS30_18800.
7. (3R)-3-Hydroxyhexanoyl-[acyl-carrier protein] <=> trans-Hex-2-enoyl-[acp]. (3R)-3-Hydroxyhexanoyl-[acyl-carrier protein] <=> trans-Hex-2-enoyl-[acp] + H2O (R04954, EC 4.2.1.59). Catalysed by 3-hydroxyacyl-[acyl-carrier-protein] dehydratase: BIS30_07875, BIS30_12600.
8. trans-Hex-2-enoyl-[acp] <=> Hexanoyl-[acp]. Hexanoyl-[acp] + NAD+ <=> trans-Hex-2-enoyl-[acp] + NADH + H+ (R04955, EC 1.3.1.9). Catalysed by enoyl-[acyl-carrier protein] reductase I: BIS30_16565. Alternatively: Hexanoyl-[acp] + NADP+ <=> trans-Hex-2-enoyl-[acp] + NADPH + H+ (R04956, EC 1.3.1.10, 1.3.1.104). Catalysed by enoyl-[acyl-carrier protein] reductase I: BIS30_16565; enoyl-[acyl-carrier protein] reductase III: BIS30_14905.
9. Hexanoyl-[acp] + Malonyl-[acyl-carrier protein] => 3-Oxooctanoyl-[acp]. Hexanoyl-[acp] + Malonyl-[acyl-carrier protein] <=> 3-Oxooctanoyl-[acp] + CO2 + Acyl-carrier protein (R04957, EC 2.3.1.179). Catalysed by 3-oxoacyl-[acyl-carrier-protein] synthase II: BIS30_16365.
10. 3-Oxooctanoyl-[acp] <=> (3R)-3-Hydroxyoctanoyl-[acyl-carrier protein]. (3R)-3-Hydroxyoctanoyl-[acyl-carrier protein] + NADP+ <=> 3-Oxooctanoyl-[acp] + NADPH + H+ (R04536, EC 1.1.1.100). Catalysed by 3-oxoacyl-[acyl-carrier protein] reductase: BIS30_02750, fabG, BIS30_06055, BIS30_18800.
11. (3R)-3-Hydroxyoctanoyl-[acyl-carrier protein] <=> trans-Oct-2-enoyl-[acp]. (3R)-3-Hydroxyoctanoyl-[acyl-carrier protein] <=> trans-Oct-2-enoyl-[acp] + H2O (R04537, EC 4.2.1.59). Catalysed by 3-hydroxyacyl-[acyl-carrier-protein] dehydratase: BIS30_07875, BIS30_12600.
12. trans-Oct-2-enoyl-[acp] <=> Octanoyl-[acp]. Octanoyl-[acp] + NAD+ <=> trans-Oct-2-enoyl-[acp] + NADH + H+ (R04958, EC 1.3.1.9). Catalysed by enoyl-[acyl-carrier protein] reductase I: BIS30_16565. Alternatively: Octanoyl-[acp] + NADP+ <=> trans-Oct-2-enoyl-[acp] + NADPH + H+ (R04959, EC 1.3.1.10, 1.3.1.104). Catalysed by enoyl-[acyl-carrier protein] reductase I: BIS30_16565; enoyl-[acyl-carrier protein] reductase III: BIS30_14905.
13. Octanoyl-[acp] + Malonyl-[acyl-carrier protein] => 3-Oxodecanoyl-[acp]. Octanoyl-[acp] + Malonyl-[acyl-carrier protein] <=> 3-Oxodecanoyl-[acp] + CO2 + Acyl-carrier protein (R04960, EC 2.3.1.179). Catalysed by 3-oxoacyl-[acyl-carrier-protein] synthase II: BIS30_16365.
14. 3-Oxodecanoyl-[acp] <=> (3R)-3-Hydroxydecanoyl-[acyl-carrier protein]. (3R)-3-Hydroxydecanoyl-[acyl-carrier protein] + NADP+ <=> 3-Oxodecanoyl-[acp] + NADPH (R04534, EC 1.1.1.100). Catalysed by 3-oxoacyl-[acyl-carrier protein] reductase: BIS30_02750, fabG, BIS30_06055, BIS30_18800.
15. (3R)-3-Hydroxydecanoyl-[acyl-carrier protein] <=> trans-Dec-2-enoyl-[acp]. (3R)-3-Hydroxydecanoyl-[acyl-carrier protein] <=> trans-Dec-2-enoyl-[acp] + H2O (R04535, EC 4.2.1.59). Catalysed by 3-hydroxyacyl-[acyl-carrier-protein] dehydratase: BIS30_07875, BIS30_12600.
16. trans-Dec-2-enoyl-[acp] <=> Decanoyl-[acp]. Decanoyl-[acp] + NAD+ <=> trans-Dec-2-enoyl-[acp] + NADH + H+ (R04961, EC 1.3.1.9). Catalysed by enoyl-[acyl-carrier protein] reductase I: BIS30_16565. Alternatively: Decanoyl-[acp] + NADP+ <=> trans-Dec-2-enoyl-[acp] + NADPH + H+ (R04962, EC 1.3.1.10, 1.3.1.104). Catalysed by enoyl-[acyl-carrier protein] reductase I: BIS30_16565; enoyl-[acyl-carrier protein] reductase III: BIS30_14905.
17. Decanoyl-[acp] + Malonyl-[acyl-carrier protein] => 3-Oxododecanoyl-[acp]. Decanoyl-[acp] + Malonyl-[acyl-carrier protein] <=> 3-Oxododecanoyl-[acp] + CO2 + Acyl-carrier protein (R04963, EC 2.3.1.179). Catalysed by 3-oxoacyl-[acyl-carrier-protein] synthase II: BIS30_16365.
18. 3-Oxododecanoyl-[acp] <=> (3R)-3-Hydroxydodecanoyl-[acyl-carrier protein]. (3R)-3-Hydroxydodecanoyl-[acyl-carrier protein] + NADP+ <=> 3-Oxododecanoyl-[acp] + NADPH + H+ (R04964, EC 1.1.1.100). Catalysed by 3-oxoacyl-[acyl-carrier protein] reductase: BIS30_02750, fabG, BIS30_06055, BIS30_18800.
19. (3R)-3-Hydroxydodecanoyl-[acyl-carrier protein] <=> trans-Dodec-2-enoyl-[acp]. (3R)-3-Hydroxydodecanoyl-[acyl-carrier protein] <=> trans-Dodec-2-enoyl-[acp] + H2O (R04965, EC 4.2.1.59). Catalysed by 3-hydroxyacyl-[acyl-carrier-protein] dehydratase: BIS30_07875, BIS30_12600.
20. trans-Dodec-2-enoyl-[acp] <=> Dodecanoyl-[acyl-carrier protein]. Dodecanoyl-[acyl-carrier protein] + NAD+ <=> trans-Dodec-2-enoyl-[acp] + NADH + H+ (R04724, EC 1.3.1.9). Catalysed by enoyl-[acyl-carrier protein] reductase I: BIS30_16565. Alternatively: Dodecanoyl-[acyl-carrier protein] + NADP+ <=> trans-Dodec-2-enoyl-[acp] + NADPH + H+ (R04725, EC 1.3.1.10, 1.3.1.104). Catalysed by enoyl-[acyl-carrier protein] reductase I: BIS30_16565; enoyl-[acyl-carrier protein] reductase III: BIS30_14905.
21. Dodecanoyl-[acyl-carrier protein] + Malonyl-[acyl-carrier protein] => 3-Oxotetradecanoyl-[acp]. Dodecanoyl-[acyl-carrier protein] + Malonyl-[acyl-carrier protein] <=> 3-Oxotetradecanoyl-[acp] + CO2 + Acyl-carrier protein (R04726, EC 2.3.1.179). Catalysed by 3-oxoacyl-[acyl-carrier-protein] synthase II: BIS30_16365.
22. 3-Oxotetradecanoyl-[acp] <=> (3R)-3-Hydroxytetradecanoyl-[acyl-carrier protein]. (3R)-3-Hydroxytetradecanoyl-[acyl-carrier protein] + NADP+ <=> 3-Oxotetradecanoyl-[acp] + NADPH + H+ (R04566, EC 1.1.1.100). Catalysed by 3-oxoacyl-[acyl-carrier protein] reductase: BIS30_02750, fabG, BIS30_06055, BIS30_18800.
23. (3R)-3-Hydroxytetradecanoyl-[acyl-carrier protein] <=> trans-Tetradec-2-enoyl-[acp]. (3R)-3-Hydroxytetradecanoyl-[acyl-carrier protein] <=> trans-Tetradec-2-enoyl-[acp] + H2O (R04568, EC 4.2.1.59). Catalysed by 3-hydroxyacyl-[acyl-carrier-protein] dehydratase: BIS30_07875, BIS30_12600.
24. trans-Tetradec-2-enoyl-[acp] <=> Tetradecanoyl-[acp]. Tetradecanoyl-[acp] + NAD+ <=> trans-Tetradec-2-enoyl-[acp] + NADH + H+ (R04966, EC 1.3.1.9). Catalysed by enoyl-[acyl-carrier protein] reductase I: BIS30_16565. Alternatively: Tetradecanoyl-[acp] + NADP+ <=> trans-Tetradec-2-enoyl-[acp] + NADPH + H+ (R04967, EC 1.3.1.10, 1.3.1.104). Catalysed by enoyl-[acyl-carrier protein] reductase I: BIS30_16565; enoyl-[acyl-carrier protein] reductase III: BIS30_14905.
25. Tetradecanoyl-[acp] + Malonyl-[acyl-carrier protein] => 3-Oxohexadecanoyl-[acp]. Tetradecanoyl-[acp] + Malonyl-[acyl-carrier protein] <=> 3-Oxohexadecanoyl-[acp] + CO2 + Acyl-carrier protein (R04968, EC 2.3.1.179). Catalysed by 3-oxoacyl-[acyl-carrier-protein] synthase II: BIS30_16365.
26. 3-Oxohexadecanoyl-[acp] <=> (3R)-3-Hydroxypalmitoyl-[acyl-carrier protein]. (3R)-3-Hydroxypalmitoyl-[acyl-carrier protein] + NADP+ <=> 3-Oxohexadecanoyl-[acp] + NADPH + H+ (R04543, EC 1.1.1.100). Catalysed by 3-oxoacyl-[acyl-carrier protein] reductase: BIS30_02750, fabG, BIS30_06055, BIS30_18800.
27. (3R)-3-Hydroxypalmitoyl-[acyl-carrier protein] <=> trans-Hexadec-2-enoyl-[acp]. (3R)-3-Hydroxypalmitoyl-[acyl-carrier protein] <=> trans-Hexadec-2-enoyl-[acp] + H2O (R04544, EC 4.2.1.59). Catalysed by 3-hydroxyacyl-[acyl-carrier-protein] dehydratase: BIS30_07875, BIS30_12600.
28. trans-Hexadec-2-enoyl-[acp] <=> Hexadecanoyl-[acp]. Hexadecanoyl-[acp] + NAD+ <=> trans-Hexadec-2-enoyl-[acp] + NADH + H+ (R04969, EC 1.3.1.9). Catalysed by enoyl-[acyl-carrier protein] reductase I: BIS30_16565. Alternatively: Hexadecanoyl-[acp] + NADP+ <=> trans-Hexadec-2-enoyl-[acp] + NADPH + H+ (R04970, EC 1.3.1.10, 1.3.1.104). Catalysed by enoyl-[acyl-carrier protein] reductase I: BIS30_16565; enoyl-[acyl-carrier protein] reductase III: BIS30_14905.

Reaction sequence 2 (genes listed for only part of it)
1. Acetyl-CoA <=> Malonyl-CoA. ATP + Acetyl-CoA + HCO3- <=> ADP + Orthophosphate + Malonyl-CoA (R00742, EC 6.4.1.2). Catalysed by acetyl-CoA carboxylase, biotin carboxylase subunit: BIS30_20005; acetyl-CoA carboxylase carboxyl transferase subunit alpha: BIS30_04035; acetyl-CoA carboxylase carboxyl transferase subunit beta: BIS30_04040; acetyl-CoA carboxylase biotin carboxyl carrier protein: BIS30_01905, BIS30_20000.
2. Malonyl-CoA => Malonyl-[acyl-carrier protein]. Malonyl-CoA + Acyl-carrier protein <=> CoA + Malonyl-[acyl-carrier protein] (R01626, EC 2.3.1.39). Catalysed by [acyl-carrier-protein] S-malonyltransferase: BIS30_18795, BIS30_20055.
3. From the substrate of step 1: Acetyl-CoA => Acetyl-[acyl-carrier protein]. Reaction R01624. No gene is listed for this step.
4. Acetyl-[acyl-carrier protein] + Malonyl-[acyl-carrier protein] => Acetoacetyl-[acp]. Reaction R04355 (BIS30_16365), as in step 1 of reaction sequence 1.
* Alternative to steps 3-4: Acetyl-CoA + Malonyl-[acyl-carrier protein] => Acetoacetyl-[acp]. Acetyl-CoA + Malonyl-[acyl-carrier protein] <=> Acetoacetyl-[acp] + CoA + CO2 (R10707, EC 2.3.1.180). Catalysed by 3-oxoacyl-[acyl-carrier-protein] synthase III: BIS30_15790.

Further reactions
* Hexadecanoic acid => Palmitoyl-CoA. ATP + Hexadecanoic acid + CoA <=> AMP + Palmitoyl-CoA + Diphosphate (R01280, EC 6.2.1.3). Catalysed by long-chain-fatty-acid---CoA ligase: BIS30_03695, BIS30_15840.
* Acyl-[acyl-carrier protein] + Malonyl-[acyl-carrier protein] => 3-Oxoacyl-[acyl-carrier protein]. Acyl-[acyl-carrier protein] + Malonyl-[acyl-carrier protein] <=> 3-Oxoacyl-[acyl-carrier protein] + CO2 + Acyl-carrier protein (R02768, EC 2.3.1.179). Catalysed by 3-oxoacyl-[acyl-carrier-protein] synthase II: BIS30_16365.
* 3-Oxoacyl-[acyl-carrier protein] <=> (3R)-3-Hydroxyacyl-[acyl-carrier protein]. (3R)-3-Hydroxyacyl-[acyl-carrier protein] + NADP+ <=> 3-Oxoacyl-[acyl-carrier protein] + NADPH + H+ (R02767, EC 1.1.1.100). Catalysed by 3-oxoacyl-[acyl-carrier protein] reductase: BIS30_02750, fabG, BIS30_06055, BIS30_18800.
* (3R)-3-Hydroxyacyl-[acyl-carrier protein] <=> trans-2,3-Dehydroacyl-[acyl-carrier protein]. (3R)-3-Hydroxyacyl-[acyl-carrier protein] <=> trans-2,3-Dehydroacyl-[acyl-carrier protein] + H2O (R10208, EC 4.2.1.59). Catalysed by 3-hydroxyacyl-[acyl-carrier-protein] dehydratase: BIS30_07875, BIS30_12600.
* trans-2,3-Dehydroacyl-[acyl-carrier protein] <=> Acyl-[acyl-carrier protein]. Acyl-[acyl-carrier protein] + NAD+ <=> trans-2,3-Dehydroacyl-[acyl-carrier protein] + NADH + H+ (R01403, EC 1.3.1.9). Catalysed by enoyl-[acyl-carrier protein] reductase I: BIS30_16565.
* trans-2,3-Dehydroacyl-[acyl-carrier protein] <=> Acyl-[acyl-carrier protein]. Acyl-[acyl-carrier protein] + NADP+ <=> trans-2,3-Dehydroacyl-[acyl-carrier protein] + NADPH + H+ (R01404, EC 1.3.1.10, 1.3.1.104). Catalysed by enoyl-[acyl-carrier protein] reductase I: BIS30_16565; enoyl-[acyl-carrier protein] reductase III: BIS30_14905.
* Hexadecanoyl-[acp] + Malonyl-[acyl-carrier protein] => 3-Oxostearoyl-[acp]. Hexadecanoyl-[acp] + Malonyl-[acyl-carrier protein] <=> 3-Oxostearoyl-[acp] + Acyl-carrier protein + CO2 (R07762, EC 2.3.1.179). Catalysed by 3-oxoacyl-[acyl-carrier-protein] synthase II: BIS30_16365.
* 3-Oxostearoyl-[acp] <=> (3R)-3-Hydroxyoctadecanoyl-[acyl-carrier protein]. 3-Oxostearoyl-[acp] + NADPH + H+ <=> (3R)-3-Hydroxyoctadecanoyl-[acyl-carrier protein] + NADP+ (R07763, EC 1.1.1.100). Catalysed by 3-oxoacyl-[acyl-carrier protein] reductase: BIS30_02750, fabG, BIS30_06055, BIS30_18800.
* (3R)-3-Hydroxyoctadecanoyl-[acyl-carrier protein] <=> (2E)-Octadecenoyl-[acp]. (3R)-3-Hydroxyoctadecanoyl-[acyl-carrier protein] <=> (2E)-Octadecenoyl-[acp] + H2O (R07764, EC 2.3.1.-, 4.2.1.-). Catalysed by 3-hydroxyacyl-[acyl-carrier-protein] dehydratase: BIS30_07875, BIS30_12600.
* (2E)-Octadecenoyl-[acp] <=> Octadecanoyl-[acyl-carrier protein]. (2E)-Octadecenoyl-[acp] + NADH + H+ <=> Octadecanoyl-[acyl-carrier protein] + NAD+ (R07765, EC 1.3.1.9). Catalysed by enoyl-[acyl-carrier protein] reductase I: BIS30_16565.
* Long-chain fatty acid => Long-chain acyl-CoA. ATP + Long-chain fatty acid + CoA <=> AMP + Diphosphate + Long-chain acyl-CoA (R00390, EC 6.2.1.3). Catalysed by long-chain-fatty-acid---CoA ligase: BIS30_03695, BIS30_15840.

Other genes on the map
* BIS30_18805: acyl carrier protein [K02078]

Compounds on the reference map, across all species
Acetyl-CoA; Malonyl-CoA; Palmitoyl-CoA; Acyl-[acyl-carrier protein]; Acyl-carrier protein; Hexadecanoic acid; Malonate; Long-chain fatty acid; 3-Oxoacyl-[acyl-carrier protein]; trans-2,3-Dehydroacyl-[acyl-carrier protein]; (9Z)-Octadecenoic acid; Oleoyl-[acyl-carrier protein]; Malonyl-[acyl-carrier protein]; (3R)-3-Hydroxyacyl-[acyl-carrier protein]; Octadecanoic acid; Decanoic acid; Dodecanoic acid; Long-chain acyl-CoA; Acetyl-[acyl-carrier protein]; Octadecanoyl-[acyl-carrier protein]; cis-Dec-3-enoyl-[acp]; But-2-enoyl-[acyl-carrier protein]; (3R)-3-Hydroxybutanoyl-[acyl-carrier protein]; (3R)-3-Hydroxydecanoyl-[acyl-carrier protein]; (3R)-3-Hydroxyoctanoyl-[acyl-carrier protein]; (3R)-3-Hydroxypalmitoyl-[acyl-carrier protein]; (3R)-3-Hydroxytetradecanoyl-[acyl-carrier protein]; Dodecanoyl-[acyl-carrier protein]; Acetoacetyl-[acp]; Butyryl-[acp]; 3-Oxohexanoyl-[acp]; (3R)-3-Hydroxyhexanoyl-[acyl-carrier protein]; trans-Hex-2-enoyl-[acp]; Hexanoyl-[acp]; 3-Oxooctanoyl-[acp]; trans-Oct-2-enoyl-[acp]; Octanoyl-[acp]; 3-Oxodecanoyl-[acp]; trans-Dec-2-enoyl-[acp]; Decanoyl-[acp]; 3-Oxododecanoyl-[acp]; (3R)-3-Hydroxydodecanoyl-[acyl-carrier protein]; trans-Dodec-2-enoyl-[acp]; 3-Oxotetradecanoyl-[acp]; trans-Tetradec-2-enoyl-[acp]; Tetradecanoyl-[acp]; 3-Oxohexadecanoyl-[acp]; trans-Hexadec-2-enoyl-[acp]; Hexadecanoyl-[acp]; Octanoic acid; Tetradecanoic acid; (9Z)-Hexadecenoic acid; 3-Oxostearoyl-[acp]; (3R)-3-Hydroxyoctadecanoyl-[acyl-carrier protein]; (2E)-Octadecenoyl-[acp]; Hexadecenoyl-[acyl-carrier protein]; Long-chain acyl-[acyl-carrier protein]; n-7 Unsaturated acyl-[acyl-carrier protein]

The pathway described above: Fatty acid biosynthesis - Bacillus spizizenii T30
KEGG pathway bit00061
Class: Metabolism > Lipid metabolism

Modules complete in this genome
* beta-Oxidation, acyl-CoA synthesis (M00086)
* Fatty acid biosynthesis, initiation (M00082)
* Fatty acid biosynthesis, elongation (M00083)

Related pathways
* Citrate cycle (TCA cycle); Fatty acid degradation; beta-Alanine metabolism; Glycerolipid metabolism; Glycerophospholipid metabolism; Pyruvate metabolism; Lipoic acid metabolism
